Prephenate biosynthesis in Acinetobacter boissieri

Class: Metabolic intermediate biosynthesis. Proteins placed by automatic annotation (unreviewed entries).

Sub-pathway: prephenate from chorismate
Step 1 of 1: chorismate mutase (EC 5.4.99.5); prephenate dehydratase (EC 4.2.1.51). Genes: SAMN05421733_108122 (A0A1G6IGT4)
  chorismate = prephenate [RHEA:13897]
  prephenate + H(+) = 3-phenylpyruvate + CO2 + H2O [RHEA:21648]

Not placed at a step:
Other members. Genes: SAMN05421733_101361 (A0A1G6GLS9)
